# Glycerophospholipid metabolism - Zunongwangia profunda
KEGG pathway zpr00564
Organism: Zunongwangia profunda (Prokaryotes > Bacteria > Bacteroidota > Zunongwangia)
The steps and any description are KEGG's general ones. This genome's genes are matched to them by orthology.
Class: Metabolism > Lipid metabolism

Phosphatidylethanolamine (PE) biosynthesis, PA => PS => PE (module M00093, complete in this genome):
1. Phosphatidate => CDP-diacylglycerol. CTP + Phosphatidate <=> Diphosphate + CDP-diacylglycerol (R01799, EC 2.7.7.41). Catalysed by phosphatidate cytidylyltransferase: ZPR_0806.
2. CDP-diacylglycerol => Phosphatidylserine. CDP-diacylglycerol + L-Serine <=> CMP + Phosphatidylserine (R01800, EC 2.7.8.8). Catalysed by CDP-diacylglycerol---serine O-phosphatidyltransferase: ZPR_1129.
3. Phosphatidylserine => Phosphatidylethanolamine. Phosphatidylserine <=> Phosphatidylethanolamine + CO2 (R02055, EC 4.1.1.65). Catalysed by phosphatidylserine decarboxylase: ZPR_0805.

Further reactions:
  Phosphatidylcholine => Choline phosphate + 1,2-Diacyl-sn-glycerol. Phosphatidylcholine + H2O <=> 1,2-Diacyl-sn-glycerol + Choline phosphate (R01312, EC 3.1.4.3). Catalysed by phospholipase C: ZPR_3206.
  Phosphatidylcholine => 1-Acyl-sn-glycero-3-phosphocholine. Phosphatidylcholine + H2O <=> 1-Acyl-sn-glycero-3-phosphocholine + Fatty acid (R01315, EC 3.1.1.4). Catalysed by phospholipase A1/A2: ZPR_0295.
  Phosphatidylcholine => 2-Acyl-sn-glycero-3-phosphocholine. Phosphatidylcholine + H2O <=> 2-Acyl-sn-glycero-3-phosphocholine + Fatty acid (R01316, EC 3.1.1.32). Catalysed by phospholipase A1/A2: ZPR_0295.
  sn-Glycero-3-phosphocholine => sn-Glycerol 3-phosphate + Choline. sn-Glycero-3-phosphocholine + H2O <=> Choline + sn-Glycerol 3-phosphate (R01030, EC 3.1.4.46). Catalysed by glycerophosphoryl diester phosphodiesterase: ZPR_4213, ZPR_2509, ZPR_2511, ZPR_1056, ZPR_0250.
  sn-Glycerol 3-phosphate <=> Glycerone phosphate. sn-Glycerol 3-phosphate + NAD+ <=> Glycerone phosphate + NADH + H+ (R00842, EC 1.1.1.94). Catalysed by glycerol-3-phosphate dehydrogenase (NAD(P)+): ZPR_0332.
  1-Acyl-sn-glycerol 3-phosphate => Phosphatidate. Phosphatidate + CoA <=> 1-Acyl-sn-glycerol 3-phosphate + Acyl-CoA (R02241, EC 2.3.1.51). Catalysed by 1-acyl-sn-glycerol-3-phosphate acyltransferase: ZPR_0126, ZPR_0080.
  sn-Glycerol 3-phosphate <=> Glycerone phosphate. sn-Glycerol 3-phosphate + NADP+ <=> Glycerone phosphate + NADPH + H+ (R00844, EC 1.1.1.94). Catalysed by glycerol-3-phosphate dehydrogenase (NAD(P)+): ZPR_0332.
  sn-Glycerol 3-phosphate <=> Glycerone phosphate. sn-Glycerol 3-phosphate + FAD <=> Glycerone phosphate + FADH2 (R00848, EC 1.1.5.3). Catalysed by glycerol-3-phosphate dehydrogenase: ZPR_0766.
  Phosphatidylserine => 2-Acyl-sn-glycero-3-phosphoserine. Phosphatidylserine + H2O <=> 2-Acyl-sn-glycero-3-phosphoserine + Fatty acid (R04034, EC 3.1.1.32). Catalysed by phospholipase A1/A2: ZPR_0295.
  Phosphatidylethanolamine => Ethanolamine phosphate + 1,2-Diacyl-sn-glycerol. Phosphatidylethanolamine + H2O <=> 1,2-Diacyl-sn-glycerol + Ethanolamine phosphate (R02052, EC 3.1.4.3). Catalysed by phospholipase C: ZPR_3206.
  Ethanolamine <=> Acetaldehyde. Ethanolamine <=> Acetaldehyde + Ammonia (R00749, EC 4.3.1.7). Catalysed by ethanolamine ammonia-lyase large subunit: ZPR_1898; ethanolamine ammonia-lyase small subunit: ZPR_1897.
  Phosphatidylethanolamine => 1-Acyl-sn-glycero-3-phosphoethanolamine. Phosphatidylethanolamine + H2O <=> 1-Acyl-sn-glycero-3-phosphoethanolamine + Fatty acid (R02053, EC 3.1.1.4). Catalysed by phospholipase A1/A2: ZPR_0295.
  sn-Glycero-3-phosphoethanolamine => Ethanolamine + sn-Glycerol 3-phosphate. sn-Glycero-3-phosphoethanolamine + H2O <=> Ethanolamine + sn-Glycerol 3-phosphate (R01470, EC 3.1.4.46). Catalysed by glycerophosphoryl diester phosphodiesterase: ZPR_4213, ZPR_2509, ZPR_2511, ZPR_1056, ZPR_0250.
  Phosphatidylethanolamine => 2-Acyl-sn-glycero-3-phosphoethanolamine. Phosphatidylethanolamine + H2O <=> 2-Acyl-sn-glycero-3-phosphoethanolamine + Fatty acid (R02054, EC 3.1.1.32). Catalysed by phospholipase A1/A2: ZPR_0295.
  Phosphatidylglycerol => 1,2-Diacyl-sn-glycerol + 1,2-Diacyl-sn-glycerol. Phosphatidylglycerol + H2O <=> 1,2-Diacyl-sn-glycerol + sn-Glycerol 3-phosphate (R02027, EC 3.1.4.3). Catalysed by phospholipase C: ZPR_3206.

Modules complete in this genome:
  Phosphatidylethanolamine (PE) biosynthesis, PA => PS => PE (M00093)
